NAD(+) biosynthesis in Desulfosalsimonas propionicica

Class: Cofactor biosynthesis. Proteins placed by automatic annotation (unreviewed entries).

Sub-pathway: iminoaspartate from L-aspartate (oxidase route)
Step 1 of 1: L-aspartate oxidase (EC 1.4.3.16). Genes: HNR65_000019 (A0A7W0C5X4)
  L-aspartate + O2 = iminosuccinate + H2O2 [RHEA:25876]

Sub-pathway: nicotinate D-ribonucleotide from nicotinate
Step 1 of 1: nicotinate phosphoribosyltransferase (EC 6.3.4.21). Genes: HNR65_000340 (A0A7W0C6D3)
  5-phospho-alpha-D-ribose 1-diphosphate + nicotinate + ATP + H2O = nicotinate beta-D-ribonucleotide + ADP + phosphate + diphosphate [RHEA:36163]

Sub-pathway: nicotinate D-ribonucleotide from quinolinate
Step 1 of 1: nicotinate-nucleotide diphosphorylase (carboxylating) (EC 2.4.2.19). Genes: HNR65_000912 (A0A7W0HJU2)
  nicotinate beta-D-ribonucleotide + CO2 + diphosphate = quinolinate + 5-phospho-alpha-D-ribose 1-diphosphate + 2 H(+) [RHEA:12733]

Sub-pathway: deamido-NAD(+) from nicotinate D-ribonucleotide
Step 1 of 1: nicotinate-nucleotide adenylyltransferase (EC 2.7.7.18). Genes: nadD (HNR65_000289, A0A7W0C6F4)
  nicotinate beta-D-ribonucleotide + ATP + H(+) = deamido-NAD(+) + diphosphate [RHEA:22860]

Sub-pathway: NAD(+) from deamido-NAD(+) (ammonia route)
Step 1 of 1: NAD(+) synthase (EC 6.3.1.5). Genes: HNR65_001269 (A0A7W0C864)
  deamido-NAD(+) + NH4(+) + ATP = AMP + diphosphate + NAD(+) + H(+) [RHEA:21188]

Not placed at a step:
Other members. Genes: HNR65_000096 (A0A7W0C5Y4)
